EMBL GEMs Bartonella tamiae Th307: TCA cycle
Organism: Bartonella tamiae Th307
3 reactions and 4 genes.
The model file names no subsystems; reactions are grouped by the subsystem or pathway that their identifiers have in BiGG, VMH, KEGG or MetaCyc, so a group may be only a fragment of its pathway.

- ATP + Bicarbonate + Pyruvate -> ADP + H+ + Oxaloacetate + Phosphate in the cytosol. Pyruvate carboxylase (EC 6.4.1.1), encoded by WP_008040273.1.
- NAD+ + Dihydrolipoamide -> H+ + NADH + Lipoamide in the cytosol. Pyruvate dehydrogenase (dihydrolipoamide dehydrogenase) reversible (EC 1.8.1.4), encoded by WP_008037768.1 or WP_008039235.1.
- 2-Oxoglutarate + H+ + Lipoamide <-> CO2 + S Succinyldihydrolipoamide in the cytosol. Oxoglutarate dehydrogenase (lipoamide) (EC 1.2.4.2), encoded by WP_008037781.1.